EMBL GEMs Erythrobacter citreus LAMA 915: Membrane Metabolism
Organism: Erythrobacter citreus LAMA 915
11 reactions and 1 gene.
The model file names no subsystems; reactions are grouped by the subsystem or pathway that their identifiers have in BiGG, VMH, KEGG or MetaCyc, so a group may be only a fragment of its pathway.

1. FASm220
   3 H+ + (S)-Methylmalonyl-CoA + 2 NADPH + Arachidic acid → CO2 + CoA + H2O + 2 NADP+ + Methyl behenic acid  (cytosol)
   Genes: WP_050601131.1

2. FASm240
   3 H+ + (S)-Methylmalonyl-CoA + 2 NADPH + Methyl behenic acid → CO2 + CoA + H2O + 2 NADP+ + Dimethyl lignoceric acid  (cytosol)
   Genes: WP_050601131.1

3. FASm260
   3 H+ + (S)-Methylmalonyl-CoA + 2 NADPH + Dimethyl lignoceric acid → CO2 + CoA + H2O + 2 NADP+ + Tri-methyl hexacosanoate  (cytosol)
   Genes: WP_050601131.1

4. FASm280
   3 H+ + (S)-Methylmalonyl-CoA + 2 NADPH + Tri-methyl hexacosanoate → CO2 + CoA + H2O + 2 NADP+ + Tetra-methyl octacosanoate  (cytosol)
   Genes: WP_050601131.1

5. PDIMAS
   2 H+ + 2 Tetra-methyl octacosanoate + Phthiocerol A → 2 H2O + Phthiocerol dimycocerosate A (Mtb)  (cytosol)

6. GGLUCT2
   5 L Glutamyl L alanine → L-Alanine + 5-Oxoproline  (cytosol)

7. ARACHTA
   Acyl carrier protein + Arachidyl coenzyme A ⇌ CoA + Eicosanoyl-ACP (n-C20:0)  (cytosol)

8. PREPTHS
   14 H+ + 2 Malonyl-CoA + 2 (S)-Methylmalonyl-CoA + 10 NADPH + Eicosanoyl-ACP (n-C20:0) → 2 CO2 + 4 CoA + 5 H2O + 10 NADP+ + Phthiocerol precursor bound ACP  (cytosol)

9. PREPHACPH
   H2O + Phthiocerol precursor bound ACP → Acyl carrier protein + H+ + Phthiocerol precursor  (cytosol)

10. PHTHDLS
   H+ + Phthiocerol precursor → CO2 + Phthiodolone  (cytosol)

11. PHTHS
   S-Adenosyl-L-methionine + NADPH + Phthiodolone → S-Adenosyl-L-homocysteine + NADP+ + Phthiocerol A  (cytosol)